Polypeptide chain elongation in Bowdeniella nasicola

Class: Protein biosynthesis. Proteins placed by automatic annotation (unreviewed entries).

Other members. Genes: efp (SAMN02910418_01483, A0A1H4ARS2), efp (BSZ39_04900, A0A1Q5Q3D4)
